# Teichoic acid biosynthesis - Thiolapillus brandeum
KEGG pathway tbn00552
Organism: Thiolapillus brandeum (Prokaryotes > Bacteria > other Gammaproteobacteria > Thiolapillus)
Projected from a reference pathway through KEGG orthologs, so not all of it need apply to this organism.
Class: Metabolism > Glycan biosynthesis and metabolism

Teichoic acids (TAs) are a class of cell surface glycopolymers found in the cell wall of Gram-positive bacteria. They are anionic polymers consisting of glycerol phosphate (GroP) or ribitol phosphate (RboP) repeat units linked by phosphodiester bonds. There are two types of teichoic acids: wall teichoic acid (WTA), which is attached to peptidoglycan by a disaccharide linkage unit, and lipoteichoic acid (LTA), which is attached to the plasma membrane by the Glc-DAG anchor. The repat units of both WTA and LTA may further be modified by glycosyl residues and/or D-alanine esters, generating structural variations.

## Reactions
di-trans,poly-cis-Undecaprenyl diphosphate => di-trans,poly-cis-Undecaprenyl phosphate. di-trans,poly-cis-Undecaprenyl diphosphate + H2O <=> di-trans,poly-cis-Undecaprenyl phosphate + Orthophosphate (R05627, EC 3.6.1.27). Catalysed by undecaprenyl-diphosphatase: TBH_C0856.
UDP-N-acetyl-D-glucosamine + di-trans,poly-cis-Undecaprenyl phosphate => N-Acetyl-alpha-D-glucosaminyl-diphospho-ditrans,octacis-undecaprenol. UDP-N-acetyl-D-glucosamine + di-trans,poly-cis-Undecaprenyl phosphate <=> N-Acetyl-alpha-D-glucosaminyl-diphospho-ditrans,octacis-undecaprenol + UMP (R12859, EC 2.7.8.33). Catalysed by UDP-GlcNAc:undecaprenyl-phosphate/decaprenyl-phosphate GlcNAc-1-phosphate transferase: TBH_C0726.
